MapMan bin: "misc > oxidases - copper, flavone etc;secondary metabolism > sulfur-containing > glucosinolates > synthesis > aliphatic
Species: Chlamydomonas reinhardtii
Database: MapMan bin assignment (MapMan 3, JGI v5.5)
Parent bin: "misc > oxidases - copper, flavone etc;secondary metabolism > sulfur-containing > glucosinolates > synthesis
Child terms with annotated genes: "misc > oxidases - copper, flavone etc;secondary metabolism > sulfur-containing > glucosinolates > synthesis > aliphatic > flavin-containing monooxygenase" (1)

"misc > oxidases - copper, flavone etc;secondary metabolism > sulfur-containing > glucosinolates > synthesis > aliphatic > flavin-containing monooxygenase" (1):
CHLRE_03g167150v5
